One subsystem of AGORA2 Shewanella halifaxensis HAW EB4, a genome-scale metabolic model of Shewanella halifaxensis HAW EB4, version 2.01: 226 reactions.

reaction | equation | compartment | EC | gene rule | PMID
meso-2,6-Diaminoheptanedioate diffusion extracellular to periplasm | meso-2,6-Diaminoheptanedioate [extracellular space] <-> meso-2,6-Diaminoheptanedioate [periplasm] | several | - | - | -
meso-2,6-Diaminoheptanedioate transport via proton symport, reversible, periplasmatic | meso-2,6-Diaminoheptanedioate [periplasm] + H+ [periplasm] <-> meso-2,6-Diaminoheptanedioate [cytosol] + H+ [cytosol] | several | - | - | -
2-Hydroxyphenylacetate diffusion extracellular to periplasm | 2-Hydroxyphenylacetate [extracellular space] <-> 2-Hydroxyphenylacetate [periplasm] | several | - | - | -
2-Hydroxyphenylacetate transport in via proton symport reversible, periplasmatic | 2-Hydroxyphenylacetate [periplasm] + H+ [periplasm] <-> 2-Hydroxyphenylacetate [cytosol] + H+ [cytosol] | several | - | - | -
4-Aminobutanoate diffusion extracellular to periplasm | 4-Aminobutanoate [extracellular space] <-> 4-Aminobutanoate [periplasm] | several | - | - | -
4-aminobutyrate/glutamate antiport, periplasmatic | 4-Aminobutanoate [cytosol] + L-glutamate [periplasm] <-> 4-Aminobutanoate [periplasm] + L-glutamate [cytosol] | several | - | - | -
acetaldehyde diffusion extracellular to periplasm | Acetaldehyde [extracellular space] <-> Acetaldehyde [periplasm] | several | - | - | -
Acetaldehyde Reversible Transport, periplasmatic | Acetaldehyde [periplasm] <-> Acetaldehyde [cytosol] | several | - | - | -
N-acetyl-D-glucosamine diffusion extracellular to periplasm | N-acetyl-D-glucosamine [extracellular space] <-> N-acetyl-D-glucosamine [periplasm] | several | - | - | -
N-acetylglucosamine transport via proton symport irreversible, periplasmatic | N-acetyl-D-glucosamine [periplasm] + H+ [periplasm] -> N-acetyl-D-glucosamine [cytosol] + H+ [cytosol] | several | - | - | -
N-Acetyl-D-glucosamine transport via PEP:Pyr PTS, periplasmatic | N-acetyl-D-glucosamine [periplasm] + Phosphoenolpyruvate [cytosol] -> N-acetyl-D-glucosamine 6-phosphate(2-) [cytosol] + Pyruvate [cytosol] | several | - | - | -
Transport of Pyruvate Reversible via Proton Symport, periplasmatic | H+ [periplasm] + Pyruvate [periplasm] <-> H+ [cytosol] + Pyruvate [cytosol] | several | - | - | -
acetate diffusion extracellular to periplasm | Acetate [extracellular space] <-> Acetate [periplasm] | several | - | - | -
acetate transporter, periplasmatic | Acetate [periplasm] <-> Acetate [cytosol] | several | - | - | -
Adenosine diffusion extracellular to periplasm | Adenosine [extracellular space] <-> Adenosine [periplasm] | several | - | - | -
Adenosine Transport Cnt3, periplasmatic | Adenosine [periplasm] + H+ [periplasm] <-> Adenosine [cytosol] + H+ [cytosol] | several | - | - | -
Adenosylcobalamin diffusion extracellular to periplasm | Adenosylcobalamin [extracellular space] <-> Adenosylcobalamin [periplasm] | several | - | - | -
Adenosylcobalamin transport via ABC system, periplasmatic | Adenosylcobalamin [periplasm] + ATP [cytosol] + H2O [cytosol] -> Adenosylcobalamin [cytosol] + ADP [cytosol] + H+ [cytosol] + phosphate [cytosol] | several | - | - | -
L-alanine diffusion extracellular to periplasm | L-alanine [extracellular space] <-> L-alanine [periplasm] | several | - | - | -
L-Alanine Reversible Transport via Proton Symport, periplasmatic | L-alanine [periplasm] + H+ [periplasm] <-> L-alanine [cytosol] + H+ [cytosol] | several | - | - | -
Arbutin diffusion extracellular to periplasm | Arbutin [extracellular space] <-> Arbutin [periplasm] | several | - | - | -
arbutin transport via PEP:Pyr PTS, periplasmatic | Arbutin [periplasm] + Phosphoenolpyruvate [cytosol] -> Arbutin 6-phosphate [cytosol] + Pyruvate [cytosol] | several | - | - | -
chenodeoxycholate diffusion extracellular to periplasm | chenodeoxycholate [extracellular space] <-> chenodeoxycholate [periplasm] | several | - | - | -
calcium(2+) diffusion extracellular to periplasm | calcium(2+) [extracellular space] <-> calcium(2+) [periplasm] | several | 3.6.3.8 | - | -
Calcium transport via proton antiport, irreversible, periplasmatic | calcium(2+) [periplasm] + H+ [cytosol] -> calcium(2+) [cytosol] + H+ [periplasm] | several | - | - | -
Cob(I)alamin diffusion extracellular to periplasm | Cob(I)alamin [extracellular space] <-> Cob(I)alamin [periplasm] | several | - | - | -
Cob(1)alamin transport via ABC system, periplasmatic | ATP [cytosol] + Cob(I)alamin [periplasm] + H2O [cytosol] -> ADP [cytosol] + Cob(I)alamin [cytosol] + H+ [cytosol] + phosphate [cytosol] | several | 3.6.3.33 | - | -
Cob(II)alamin diffusion extracellular to periplasm | Cob(II)alamin [extracellular space] <-> Cob(II)alamin [periplasm] | several | - | - | -
Cob(II)alamin transport via ABC system, periplasmatic | ATP [cytosol] + Cob(II)alamin [periplasm] + H2O [cytosol] -> ADP [cytosol] + Cob(II)alamin [cytosol] + H+ [cytosol] + phosphate [cytosol] | several | - | - | -
cadmium transport out via ABC system, periplasmatic | ATP [cytosol] + Cadmium [cytosol] + H2O [cytosol] -> ADP [cytosol] + Cadmium [periplasm] + H+ [cytosol] + phosphate [cytosol] | several | - | - | -
Cadmium diffusion extracellular to periplasm | Cadmium [extracellular space] <-> Cadmium [periplasm] | several | - | - | -
Cholate diffusion extracellular to periplasm | Cholate [extracellular space] <-> Cholate [periplasm] | several | - | - | -
Choline diffusion extracellular to periplasm | Choline [extracellular space] <-> Choline [periplasm] | several | - | - | -
choline transport via proton symport, reversible, periplasmatic | Choline [periplasm] + H+ [periplasm] <-> Choline [cytosol] + H+ [cytosol] | several | - | - | -
Chloride diffusion extracellular to periplasm | Chloride [extracellular space] <-> Chloride [periplasm] | several | - | - | -
Major Facilitator(MFS) TCDB:2.A.1.14.6, periplasmatic | Chloride [periplasm] <-> Chloride [cytosol] | several | - | - | -
carbon dioxide diffusion extracellular to periplasm | CO2 [extracellular space] <-> CO2 [periplasm] | several | - | - | -
CO2 Transporter via Diffusion, periplasmatic | CO2 [periplasm] <-> CO2 [cytosol] | several | - | - | -
Co2+ diffusion extracellular to periplasm | Co2+ [extracellular space] <-> Co2+ [periplasm] | several | - | - | -
cobalt transport in/out via permease (no H+), periplasmatic | Co2+ [cytosol] <-> Co2+ [periplasm] | several | - | - | -
L-Carnitine diffusion extracellular to periplasm | L-Carnitine [extracellular space] <-> L-Carnitine [periplasm] | several | - | - | -
Carnitine/butyrobetaine antiporter, periplasmatic | L-Carnitine [periplasm] + gamma-butyrobetaine [cytosol] <-> L-Carnitine [cytosol] + gamma-butyrobetaine [periplasm] | several | - | - | -
gamma-butyrobetaine diffusion extracellular to periplasm | gamma-butyrobetaine [extracellular space] <-> gamma-butyrobetaine [periplasm] | several | - | - | -
cytosine diffusion extracellular to periplasm | cytosine [extracellular space] <-> cytosine [periplasm] | several | - | - | -
cytosine transport in via proton symport, periplasmatic | cytosine [periplasm] + H+ [periplasm] -> cytosine [cytosol] + H+ [cytosol] | several | - | - | -
crotonobetaine diffusion extracellular to periplasm | crotonobetaine [extracellular space] <-> crotonobetaine [periplasm] | several | - | - | -
Crotonobetaine transport, periplasmatic | crotonobetaine [cytosol] -> crotonobetaine [periplasm] | several | - | - | -
Cu2+ diffusion extracellular to periplasm | Cu2+ [extracellular space] <-> Cu2+ [periplasm] | several | - | - | -
Copper transport via ABC system, periplasmatic | ATP [cytosol] + Cu2+ [periplasm] + H2O [cytosol] -> ADP [cytosol] + Cu2+ [cytosol] + H+ [cytosol] + phosphate [cytosol] | several | - | - | -
Copper export via ATPase, periplasmatic | ATP [cytosol] + Cu2+ [cytosol] + H2O [cytosol] -> ADP [cytosol] + Cu2+ [periplasm] + H+ [cytosol] + phosphate [cytosol] | several | - | - | -
Cytidine diffusion extracellular to periplasm | Cytidine [extracellular space] <-> Cytidine [periplasm] | several | - | - | -
Cytidine Transport in via Proton Symport, Reversible, periplasmatic | Cytidine [periplasm] + H+ [periplasm] <-> Cytidine [cytosol] + H+ [cytosol] | several | - | - | -
2-deoxyadenosine diffusion extracellular to periplasm | 2-deoxyadenosine [extracellular space] <-> 2-deoxyadenosine [periplasm] | several | - | - | -
deoxyadenosine transport in via proton symport reversible, periplasmatic | 2-deoxyadenosine [periplasm] + H+ [periplasm] <-> 2-deoxyadenosine [cytosol] + H+ [cytosol] | several | - | - | -
Deoxycytidine diffusion extracellular to periplasm | Deoxycytidine [extracellular space] <-> Deoxycytidine [periplasm] | several | - | - | -
deoxycytidine transport in via proton symport reversible, periplasmatic | Deoxycytidine [periplasm] + H+ [periplasm] <-> Deoxycytidine [cytosol] + H+ [cytosol] | several | - | - | -
glycochenodeoxycholate diffusion extracellular to periplasm | glycochenodeoxycholate [extracellular space] <-> glycochenodeoxycholate [periplasm] | several | - | - | -
Deoxyguanosine diffusion extracellular to periplasm | Deoxyguanosine [extracellular space] <-> Deoxyguanosine [periplasm] | several | - | - | -
deoxyguanosine transport in via proton symport, periplasmatic | Deoxyguanosine [periplasm] + H+ [periplasm] -> Deoxyguanosine [cytosol] + H+ [cytosol] | several | - | - | -
Deoxyinosine diffusion extracellular to periplasm | Deoxyinosine [extracellular space] <-> Deoxyinosine [periplasm] | several | - | - | -
deoxyinosine transport in via proton symport, periplasmatic | Deoxyinosine [periplasm] + H+ [periplasm] -> Deoxyinosine [cytosol] + H+ [cytosol] | several | - | - | -
2-deoxy-D-ribose diffusion extracellular to periplasm | 2-deoxy-D-ribose [extracellular space] <-> 2-deoxy-D-ribose [periplasm] | several | - | - | -
Deoxyribose transport via ABC system, periplasmatic | ATP [cytosol] + 2-deoxy-D-ribose [periplasm] + H2O [cytosol] -> ADP [cytosol] + 2-deoxy-D-ribose [cytosol] + H+ [cytosol] + phosphate [cytosol] | several | - | - | -
Deoxyuridine diffusion extracellular to periplasm | Deoxyuridine [extracellular space] <-> Deoxyuridine [periplasm] | several | - | - | -
deoxyuridine transport in via proton symport, periplasmatic | Deoxyuridine [periplasm] + H+ [periplasm] -> Deoxyuridine [cytosol] + H+ [cytosol] | several | - | - | -
ethanol diffusion extracellular to periplasm | Ethanol [extracellular space] <-> Ethanol [periplasm] | several | - | - | -
ethanol reversible transport via proton symport, periplasmatic | Ethanol [periplasm] + H+ [periplasm] <-> Ethanol [cytosol] + H+ [cytosol] | several | - | - | -
Fe2+ diffusion extracellular to periplasm | Fe2+ [extracellular space] <-> Fe2+ [periplasm] | several | - | - | -
iron (II) transport via ABC system, periplasmatic | ATP [cytosol] + Fe2+ [periplasm] + H2O [cytosol] -> ADP [cytosol] + Fe2+ [cytosol] + H+ [cytosol] + phosphate [cytosol] | several | - | - | -
Fe3+ diffusion extracellular to periplasm | Fe3+ [extracellular space] <-> Fe3+ [periplasm] | several | - | - | -
iron (III) transport via ABC system, periplasmatic | ATP [cytosol] + Fe3+ [periplasm] + H2O [cytosol] -> ADP [cytosol] + Fe3+ [cytosol] + H+ [cytosol] + phosphate [cytosol] | several | 3.6.3.30 | - | -
Formate diffusion extracellular to periplasm | Formate [extracellular space] <-> Formate [periplasm] | several | - | - | -
formate transport in via proton symport, periplasmatic | Formate [periplasm] + H+ [periplasm] <-> Formate [cytosol] + H+ [cytosol] | several | - | - | -
D-Fructose diffusion extracellular to periplasm | D-Fructose [extracellular space] <-> D-Fructose [periplasm] | several | - | - | -
D-fructose transport via PEP:Pyr PTS, periplasmatic | D-Fructose [periplasm] + Phosphoenolpyruvate [cytosol] -> D-Fructose 1-phosphate [cytosol] + Pyruvate [cytosol] | several | - | - | -
galactitol diffusion extracellular to periplasm | galactitol [extracellular space] <-> galactitol [periplasm] | several | - | - | -
Galactitol transport via PEP:Pyr PTS, periplasmatic | galactitol [periplasm] + Phosphoenolpyruvate [cytosol] -> Galactitol 1-phosphate [cytosol] + Pyruvate [cytosol] | several | - | - | -
D-Glucosamine diffusion extracellular to periplasm | D-Glucosamine [extracellular space] <-> D-Glucosamine [periplasm] | several | - | - | -
D-glucosamine transport via PEP:Pyr PTS, periplasmatic | D-Glucosamine [periplasm] + Phosphoenolpyruvate [cytosol] -> D-Glucosamine 6-phosphate [cytosol] + Pyruvate [cytosol] | several | - | - | -
gamma-butyrobetaine transport, periplasmatic | gamma-butyrobetaine [cytosol] -> gamma-butyrobetaine [periplasm] | several | - | - | -
glycolaldehyde diffusion extracellular to periplasm | glycolaldehyde [extracellular space] <-> glycolaldehyde [periplasm] | several | - | - | -
Glycoaldehydye reversible transport, periplasmatic | glycolaldehyde [periplasm] <-> glycolaldehyde [cytosol] | several | - | - | -
Glycocholate diffusion extracellular to periplasm | glycocholate [extracellular space] <-> glycocholate [periplasm] | several | - | - | -
D-glucose diffusion extracellular to periplasm | D-glucose [extracellular space] <-> D-glucose [periplasm] | several | - | - | -
D-glucose transport via ABC system, periplasmatic | ATP [cytosol] + D-glucose [periplasm] + H2O [cytosol] -> ADP [cytosol] + D-glucose [cytosol] + H+ [cytosol] + phosphate [cytosol] | several | 3.6.3.17 | - | -
D-glucose transport via PEP:Pyr PTS, periplasmatic | D-glucose [periplasm] + Phosphoenolpyruvate [cytosol] -> D-Glucose 6-phosphate [cytosol] + Pyruvate [cytosol] | several | - | - | -
L-glutamine diffusion extracellular to periplasm | L-glutamine [extracellular space] <-> L-glutamine [periplasm] | several | - | - | -
L-glutamine transport via ABC system, periplasmatic | ATP [cytosol] + L-glutamine [periplasm] + H2O [cytosol] -> ADP [cytosol] + L-glutamine [cytosol] + H+ [cytosol] + phosphate [cytosol] | several | 3.6.3.21 | - | -
L-glutamate diffusion extracellular to periplasm | L-glutamate [extracellular space] <-> L-glutamate [periplasm] | several | - | - | -
L-glutamate transport in via proton symport, periplasmatic | L-glutamate [periplasm] + H+ [periplasm] -> L-glutamate [cytosol] + H+ [cytosol] | several | - | - | -
Major Facilitator (Mfs) Tcdb:2.A.18.6.3, periplasmatic | L-glutamate [periplasm] + Sodium [periplasm] -> L-glutamate [cytosol] + Sodium [cytosol] | several | - | - | -
glycine betaine diffusion extracellular to periplasm | glycine betaine [extracellular space] <-> glycine betaine [periplasm] | several | - | - | -
Glycine betaine transport via ABC system, periplasmatic | ATP [cytosol] + glycine betaine [periplasm] + H2O [cytosol] -> ADP [cytosol] + glycine betaine [cytosol] + H+ [cytosol] + phosphate [cytosol] | several | - | - | -
Glycine betaine transport via proton symport, reversible, periplasmatic | glycine betaine [periplasm] + H+ [periplasm] <-> glycine betaine [cytosol] + H+ [cytosol] | several | - | - | -
Glycerol 3-phosphate diffusion extracellular to periplasm | Glycerol 3-phosphate [extracellular space] <-> Glycerol 3-phosphate [periplasm] | several | - | - | -
sn-Glycerol 3-phosphate transport via ABC system, periplasmatic | ATP [cytosol] + Glycerol 3-phosphate [periplasm] + H2O [cytosol] -> ADP [cytosol] + Glycerol 3-phosphate [cytosol] + H+ [cytosol] + phosphate [cytosol] | several | 3.6.3.20 | - | -
Glycine diffusion extracellular to periplasm | Glycine [extracellular space] <-> Glycine [periplasm] | several | - | - | -
Glycine Reversible Transport via Proton Symport, periplasmatic | Glycine [periplasm] + H+ [periplasm] <-> Glycine [cytosol] + H+ [cytosol] | several | - | - | -
Water diffusion extracellular to periplasm | H2O [extracellular space] <-> H2O [periplasm] | several | - | - | -
H2O Transport via Diffusion, periplasmatic | H2O [periplasm] <-> H2O [cytosol] | several | - | - | -
Hydrogen sulfide diffusion extracellular to periplasm | Hydrogen sulfide [extracellular space] <-> Hydrogen sulfide [periplasm] | several | - | - | -
h2s transport (diffusion), periplasmatic | Hydrogen sulfide [periplasm] <-> Hydrogen sulfide [cytosol] | several | - | - | -
Hexadecanoate (n-C16:0) diffusion extracellular to periplasm | Hexadecanoate (n-C16:0) [extracellular space] <-> Hexadecanoate (n-C16:0) [periplasm] | several | - | - | -
Hexadecanoate transport via proton symport, periplasmatic | H+ [periplasm] + Hexadecanoate (n-C16:0) [periplasm] -> H+ [cytosol] + Hexadecanoate (n-C16:0) [cytosol] | several | - | - | -
Mercury (Hg+2) ABC transporter, periplasmatic | ATP [cytosol] + H2O [cytosol] + Hg2+ [cytosol] -> ADP [cytosol] + H+ [cytosol] + Hg2+ [periplasm] + phosphate [cytosol] | several | - | - | -
Hg2+ diffusion extracellular to periplasm | Hg2+ [extracellular space] <-> Hg2+ [periplasm] | several | - | - | -
Hypoxanthine diffusion extracellular to periplasm | Hypoxanthine [extracellular space] <-> Hypoxanthine [periplasm] | several | - | - | -
Hypoxanthine transport irreversible, periplasmatic | Hypoxanthine [periplasm] -> Hypoxanthine [cytosol] | several | - | - | -
proton diffusion extracellular to periplasm | H+ [extracellular space] <-> H+ [periplasm] | several | - | - | -
L-isoleucine diffusion extracellular to periplasm | L-isoleucine [extracellular space] <-> L-isoleucine [periplasm] | several | - | - | -
L-isoleucine reversible transport via proton symport, periplasmatic | H+ [periplasm] + L-isoleucine [periplasm] <-> H+ [cytosol] + L-isoleucine [cytosol] | several | - | - | -
Inosine diffusion extracellular to periplasm | Inosine [extracellular space] <-> Inosine [periplasm] | several | - | - | -
Inosine Transport in via Proton Symport, Reversible, periplasmatic | H+ [periplasm] + Inosine [periplasm] <-> H+ [cytosol] + Inosine [cytosol] | several | - | - | -
potassium diffusion extracellular to periplasm | potassium [extracellular space] <-> potassium [periplasm] | several | - | - | -
potassium transport via uniport reversible (facilitated diffusion), periplasmatic | potassium [periplasm] <-> potassium [cytosol] | several | - | - | -
potassium proton antiporter irreversible, periplasmatic | H+ [periplasm] + potassium [cytosol] -> H+ [cytosol] + potassium [periplasm] | several | - | - | -
D-lactate diffusion extracellular to periplasm | D-lactate [extracellular space] <-> D-lactate [periplasm] | several | - | - | -
D-Lactate Transport via Proton Symport, periplasmatic | H+ [periplasm] + D-lactate [periplasm] <-> H+ [cytosol] + D-lactate [cytosol] | several | - | - | -
L-lactate diffusion extracellular to periplasm | L-lactate [extracellular space] <-> L-lactate [periplasm] | several | - | - | -
L-Lactate Reversible Transport via Proton Symport, periplasmatic | H+ [periplasm] + L-lactate [periplasm] <-> H+ [cytosol] + L-lactate [cytosol] | several | - | - | -
L-leucine diffusion extracellular to periplasm | L-leucine [extracellular space] <-> L-leucine [periplasm] | several | - | - | -
L-leucine reversible transport via proton symport, periplasmatic | H+ [periplasm] + L-leucine [periplasm] <-> H+ [cytosol] + L-leucine [cytosol] | several | - | - | -
L-lysine diffusion extracellular to periplasm | L-lysine [extracellular space] <-> L-lysine [periplasm] | several | - | - | -
L-lysine transport out via proton antiport reversible, periplasmatic | H+ [periplasm] + L-lysine [cytosol] <-> H+ [cytosol] + L-lysine [periplasm] | several | - | - | -
Maltose diffusion extracellular to periplasm | Maltose [extracellular space] <-> Maltose [periplasm] | several | - | - | -
maltose transport via PEP:Pyr PTS, periplasmatic | Maltose [periplasm] + Phosphoenolpyruvate [cytosol] -> Maltose 6-phosphate [cytosol] + Pyruvate [cytosol] | several | - | - | -
mannotriose (beta-1,4) diffusion extracellular to periplasm | mannotriose (beta-1,4) [extracellular space] <-> mannotriose (beta-1,4) [periplasm] | several | - | - | -
mannotriose transport via ABC transporter, periplasmatic | ATP [cytosol] + H2O [cytosol] + mannotriose (beta-1,4) [periplasm] -> ADP [cytosol] + H+ [cytosol] + mannotriose (beta-1,4) [cytosol] + phosphate [cytosol] | several | - | - | -
D-Mannose diffusion extracellular to periplasm | D-Mannose [extracellular space] <-> D-Mannose [periplasm] | several | - | - | -
D-mannose transport via PEP:Pyr PTS, periplasmatic | D-Mannose [periplasm] + Phosphoenolpyruvate [cytosol] -> D-Mannose 6-phosphate [cytosol] + Pyruvate [cytosol] | several | - | - | -
magnesium diffusion extracellular to periplasm | magnesium [extracellular space] <-> magnesium [periplasm] | several | - | - | -
magnesium transport via ABC system, periplasmatic | ATP [cytosol] + H2O [cytosol] + magnesium [periplasm] -> ADP [cytosol] + H+ [cytosol] + magnesium [cytosol] + phosphate [cytosol] | several | - | - | -
magnesium transport in/out via permease (no H+), periplasmatic | magnesium [cytosol] <-> magnesium [periplasm] | several | - | - | -
Mn2+ diffusion extracellular to periplasm | Mn2+ [extracellular space] <-> Mn2+ [periplasm] | several | - | - | -
manganese transport in via proton symport, periplasmatic | H+ [periplasm] + Mn2+ [periplasm] -> H+ [cytosol] + Mn2+ [cytosol] | several | - | - | -
D-Mannitol diffusion extracellular to periplasm | D-Mannitol [extracellular space] <-> D-Mannitol [periplasm] | several | - | - | -
mannitol transport via PEP:Pyr PTS, periplasmatic | D-Mannitol [periplasm] + Phosphoenolpyruvate [cytosol] -> D-Mannitol 1-phosphate [cytosol] + Pyruvate [cytosol] | several | - | - | -
Nitrous oxide diffusion extracellular to periplasm | Nitrous oxide [extracellular space] <-> Nitrous oxide [periplasm] | several | - | - | -
Sodium diffusion extracellular to periplasm | Sodium [extracellular space] <-> Sodium [periplasm] | several | - | - | -
Sodium Proton Antiporter (H:Na Is 1:1), periplasmatic | H+ [periplasm] + Sodium [cytosol] <-> H+ [cytosol] + Sodium [periplasm] | several | - | - | -
Transport of Ammonium ion, periplasmatic | Ammonium [periplasm] <-> Ammonium [cytosol] | several | - | - | -
Ammonium diffusion extracellular to periplasm | Ammonium [extracellular space] <-> Ammonium [periplasm] | several | - | - | -
Nitrite diffusion extracellular to periplasm | Nitrite [extracellular space] <-> Nitrite [periplasm] | several | - | - | -
nitrite transport in via proton symport, irreversible, periplasmatic | H+ [periplasm] + Nitrite [periplasm] -> H+ [cytosol] + Nitrite [cytosol] | several | - | - | -
Nitrate diffusion extracellular to periplasm | Nitrate [extracellular space] <-> Nitrate [periplasm] | several | - | - | -
nitrate transport in via proton symport, periplasmatic | H+ [periplasm] + Nitrate [periplasm] -> H+ [cytosol] + Nitrate [cytosol] | several | - | - | -
Nitric oxide diffusion extracellular to periplasm | Nitric oxide [extracellular space] <-> Nitric oxide [periplasm] | several | - | - | -
O2 transport in via diffusion, periplasmatic | O2 [periplasm] -> O2 [cytosol] | several | - | - | -
O2 diffusion extracellular to periplasm | O2 [extracellular space] <-> O2 [periplasm] | several | - | - | -
octadecanoate (n-C18:0) diffusion extracellular to periplasm | octadecanoate (n-C18:0) [extracellular space] <-> octadecanoate (n-C18:0) [periplasm] | several | - | - | -
Octadecanoate transport via proton symport, periplasmatic | H+ [periplasm] + octadecanoate (n-C18:0) [periplasm] -> H+ [cytosol] + octadecanoate (n-C18:0) [cytosol] | several | - | - | -
Oxalate secretion by diffusion, periplasmatic | oxalate(2-) [cytosol] -> oxalate(2-) [periplasm] | several | - | - | -
oxalate(2-) diffusion extracellular to periplasm | oxalate(2-) [extracellular space] <-> oxalate(2-) [periplasm] | several | - | - | -
Lead diffusion extracellular to periplasm | Lead [extracellular space] <-> Lead [periplasm] | several | - | - | -
Lead (Pb+2) ABC transporter, periplasmatic | ATP [cytosol] + H2O [cytosol] + Lead [cytosol] -> ADP [cytosol] + H+ [cytosol] + Lead [periplasm] + phosphate [cytosol] | several | - | - | -
Protoheme diffusion extracellular to periplasm | Protoheme [extracellular space] <-> Protoheme [periplasm] | several | - | - | -
Heme transport via ABC system, periplasmatic | ATP [cytosol] + H2O [cytosol] + Protoheme [periplasm] -> ADP [cytosol] + H+ [cytosol] + Protoheme [cytosol] + phosphate [cytosol] | several | - | - | -
phosphate transport via ABC system, periplasmatic | ATP [cytosol] + H2O [cytosol] + phosphate [periplasm] -> ADP [cytosol] + H+ [cytosol] + 2 phosphate [cytosol] | several | - | - | -
Transport of Orthophosphate, periplasmatic | H+ [periplasm] + phosphate [periplasm] <-> H+ [cytosol] + phosphate [cytosol] | several | - | - | -
hydrogenphosphate diffusion extracellular to periplasm | phosphate [extracellular space] <-> phosphate [periplasm] | several | - | - | -
(R)-Pantothenate diffusion extracellular to periplasm | (R)-Pantothenate [extracellular space] <-> (R)-Pantothenate [periplasm] | several | - | - | -
Pantothenate sodium symporter, periplasmatic | Sodium [periplasm] + (R)-Pantothenate [periplasm] -> Sodium [cytosol] + (R)-Pantothenate [cytosol] | several | - | - | -
Propionate transport via proton symport reversible, periplasmatic | H+ [cytosol] + Propionate [cytosol] <-> H+ [periplasm] + Propionate [periplasm] | several | - | - | -
propionate diffusion extracellular to periplasm | Propionate [extracellular space] <-> Propionate [periplasm] | several | - | - | -
Diphosphate export via proton symport, periplasmatic | H+ [cytosol] + Diphosphate [cytosol] -> H+ [periplasm] + Diphosphate [periplasm] | several | - | - | -
Diphosphate diffusion extracellular to periplasm | Diphosphate [extracellular space] <-> Diphosphate [periplasm] | several | - | - | -
L-proline diffusion extracellular to periplasm | L-proline [extracellular space] <-> L-proline [periplasm] | several | - | - | -
Transport of Proline via Pat4, periplasmatic | L-proline [periplasm] <-> L-proline [cytosol] | several | - | - | -
L-proline transport via ABC system, periplasmatic | ATP [cytosol] + H2O [cytosol] + L-proline [periplasm] -> ADP [cytosol] + H+ [cytosol] + phosphate [cytosol] + L-proline [cytosol] | several | - | - | -
L proline transport in via proton symport, periplasmatic | H+ [periplasm] + L-proline [periplasm] -> H+ [cytosol] + L-proline [cytosol] | several | - | - | -
Na+/Proline-L Symporter, periplasmatic | Sodium [periplasm] + L-proline [periplasm] -> Sodium [cytosol] + L-proline [cytosol] | several | - | - | -
Putrescine diffusion extracellular to periplasm | Putrescine [extracellular space] <-> Putrescine [periplasm] | several | - | - | -
Putrescine-ABC transport, periplasmatic | ATP [cytosol] + H2O [cytosol] + Putrescine [periplasm] -> ADP [cytosol] + H+ [cytosol] + phosphate [cytosol] + Putrescine [cytosol] | several | 3.6.3.31 | - | -
putrescine excretion (cytosol to extracellular), periplasmatic | Putrescine [cytosol] -> Putrescine [periplasm] | several | - | - | -
pyruvate diffusion extracellular to periplasm | Pyruvate [extracellular space] <-> Pyruvate [periplasm] | several | - | - | -
D-ribose diffusion extracellular to periplasm | D-ribose [extracellular space] <-> D-ribose [periplasm] | several | - | - | -
D-ribose transport via ABC system, periplasmatic | ATP [cytosol] + H2O [cytosol] + D-ribose [periplasm] -> ADP [cytosol] + H+ [cytosol] + phosphate [cytosol] + D-ribose [cytosol] | several | 3.6.3.17 | - | -
D-ribose transport out via ABC system, periplasmatic | ATP [cytosol] + H2O [cytosol] + D-ribose [cytosol] -> ADP [cytosol] + H+ [cytosol] + phosphate [cytosol] + D-ribose [periplasm] | several | - | - | -
Salicin diffusion extracellular to periplasm | Salicin [extracellular space] <-> Salicin [periplasm] | several | - | - | -
salicin transport via PEP:Pyr PTS, periplasmatic | Phosphoenolpyruvate [cytosol] + Salicin [periplasm] -> Pyruvate [cytosol] + Salicin 6-phosphate [cytosol] | several | - | - | -
D-glucitol diffusion extracellular to periplasm | D-glucitol [extracellular space] <-> D-glucitol [periplasm] | several | - | - | -
D sorbitol transport via PEPPyr PTS, periplasmatic | Phosphoenolpyruvate [cytosol] + D-glucitol [periplasm] -> Pyruvate [cytosol] + D-Sorbitol 6-phosphate [cytosol] | several | - | - | -
L-serine diffusion extracellular to periplasm | L-serine [extracellular space] <-> L-serine [periplasm] | several | - | - | -
L-serine reversible transport via proton symport, periplasmatic | H+ [periplasm] + L-serine [periplasm] <-> H+ [cytosol] + L-serine [cytosol] | several | - | - | -
Siroheme diffusion extracellular to periplasm | Siroheme [extracellular space] <-> Siroheme [periplasm] | several | - | - | -
Siroheme transport via ABC system, periplasmatic | ATP [cytosol] + H2O [cytosol] + Siroheme [periplasm] -> ADP [cytosol] + H+ [cytosol] + phosphate [cytosol] + Siroheme [cytosol] | several | - | - | -
sulfate diffusion extracellular to periplasm | sulfate [extracellular space] <-> sulfate [periplasm] | several | - | - | -
sulfate transport in via proton symport, periplasmatic | H+ [periplasm] + sulfate [periplasm] <-> H+ [cytosol] + sulfate [cytosol] | several | - | - | -
sulfate transport via ABC system, periplasmatic | ATP [cytosol] + H2O [cytosol] + sulfate [periplasm] -> ADP [cytosol] + H+ [cytosol] + phosphate [cytosol] + sulfate [cytosol] | several | 3.6.3.25 | - | -
Spermidine diffusion extracellular to periplasm | Spermidine [extracellular space] <-> Spermidine [periplasm] | several | - | - | -
spermidine transport via ABC system, periplasmatic | ATP [cytosol] + H2O [cytosol] + Spermidine [periplasm] -> ADP [cytosol] + H+ [cytosol] + phosphate [cytosol] + Spermidine [cytosol] | several | 3.6.3.31 | - | -
Succinate diffusion extracellular to periplasm | Succinate [extracellular space] <-> Succinate [periplasm] | several | - | - | -
succinate transport via proton symport, periplasmatic | H+ [periplasm] + Succinate [periplasm] <-> H+ [cytosol] + Succinate [cytosol] | several | - | - | -
Sucrose diffusion extracellular to periplasm | Sucrose [extracellular space] <-> Sucrose [periplasm] | several | - | - | -
sucrose transport via PEP:Pyr PTS, periplasmatic | Phosphoenolpyruvate [cytosol] + Sucrose [periplasm] -> Pyruvate [cytosol] + Sucrose 6-phosphate [cytosol] | several | - | - | -
Taurine diffusion extracellular to periplasm | Taurine [extracellular space] <-> Taurine [periplasm] | several | - | - | -
Taurocholate diffusion extracellular to periplasm | taurocholate [extracellular space] <-> taurocholate [periplasm] | several | - | - | -
taurochenodeoxycholate diffusion extracellular to periplasm | taurochenodeoxycholate [extracellular space] <-> taurochenodeoxycholate [periplasm] | several | - | - | -
L-threonine diffusion extracellular to periplasm | L-threonine [extracellular space] <-> L-threonine [periplasm] | several | - | - | -
L-threonine reversible transport via proton symport, periplasmatic | H+ [periplasm] + L-threonine [periplasm] <-> H+ [cytosol] + L-threonine [cytosol] | several | - | - | -
Thymidine diffusion extracellular to periplasm | Thymidine [extracellular space] <-> Thymidine [periplasm] | several | - | - | -
Thymidine Transport in via Proton Symport Reversible, periplasmatic | H+ [periplasm] + Thymidine [periplasm] <-> H+ [cytosol] + Thymidine [cytosol] | several | - | - | -
Trimethylamine N-oxide diffusion extracellular to periplasm | Trimethylamine N-oxide [extracellular space] <-> Trimethylamine N-oxide [periplasm] | several | - | - | -
trimethylamine diffusion extracellular to periplasm | trimethylamine [extracellular space] <-> trimethylamine [periplasm] | several | - | - | -
Trehalose diffusion extracellular to periplasm | Trehalose [extracellular space] <-> Trehalose [periplasm] | several | - | - | -
trehalose transport via PEP:Pyr PTS, periplasmatic | Phosphoenolpyruvate [cytosol] + Trehalose [periplasm] -> Pyruvate [cytosol] + alpha,alpha-Trehalose 6-phosphate [cytosol] | several | 2.7.1.69 | - | -
L-tryptophan diffusion extracellular to periplasm | L-tryptophan [extracellular space] <-> L-tryptophan [periplasm] | several | - | - | -
L-tryptophan reversible transport via proton symport, periplasmatic | H+ [periplasm] + L-tryptophan [periplasm] <-> H+ [cytosol] + L-tryptophan [cytosol] | several | - | - | -
thiosulfate(2-) diffusion extracellular to periplasm | thiosulfate(2-) [extracellular space] <-> thiosulfate(2-) [periplasm] | several | - | - | -
Thiosulfate transport in via proton symport, periplasmatic | H+ [periplasm] + thiosulfate(2-) [periplasm] <-> H+ [cytosol] + thiosulfate(2-) [cytosol] | several | - | - | -
tetradecanoate (n-C14:0) diffusion extracellular to periplasm | tetradecanoate (n-C14:0) [extracellular space] <-> tetradecanoate (n-C14:0) [periplasm] | several | - | - | -
Tetradecanoate transport via proton symport, periplasmatic | H+ [periplasm] + tetradecanoate (n-C14:0) [periplasm] -> H+ [cytosol] + tetradecanoate (n-C14:0) [cytosol] | several | - | - | -
L-tyrosine diffusion extracellular to periplasm | L-tyrosine [extracellular space] <-> L-tyrosine [periplasm] | several | - | - | -
L-tyrosine reversible transport via proton symport, periplasmatic | H+ [periplasm] + L-tyrosine [periplasm] <-> H+ [cytosol] + L-tyrosine [cytosol] | several | - | - | -
uracil diffusion extracellular to periplasm | uracil [extracellular space] <-> uracil [periplasm] | several | - | - | -
uracil transport in via proton symport, periplasmatic | H+ [periplasm] + uracil [periplasm] -> H+ [cytosol] + uracil [cytosol] | several | - | - | -
Urea diffusion extracellular to periplasm | Urea [extracellular space] <-> Urea [periplasm] | several | - | - | -
Urea Transport via Facilitate Diffusion, periplasmatic | Urea [periplasm] <-> Urea [cytosol] | several | - | - | -
Uridine diffusion extracellular to periplasm | Uridine [extracellular space] <-> Uridine [periplasm] | several | - | - | -
Uridine Transport in via Proton Symport Reversible, periplasmatic | H+ [periplasm] + Uridine [periplasm] <-> H+ [cytosol] + Uridine [cytosol] | several | - | - | -
L-valine diffusion extracellular to periplasm | L-valine [extracellular space] <-> L-valine [periplasm] | several | - | - | -
L-valine reversible transport via proton symport, periplasmatic | H+ [periplasm] + L-valine [periplasm] <-> H+ [cytosol] + L-valine [cytosol] | several | - | - | -
Xanthine diffusion extracellular to periplasm | Xanthine [extracellular space] <-> Xanthine [periplasm] | several | - | - | -
xanthine transport in via proton symport, periplasmatic | H+ [periplasm] + Xanthine [periplasm] -> H+ [cytosol] + Xanthine [cytosol] | several | - | - | -
Zinc diffusion extracellular to periplasm | Zinc [extracellular space] <-> Zinc [periplasm] | several | - | - | -
zinc transport via ABC system, periplasmatic | ATP [cytosol] + H2O [cytosol] + Zinc [periplasm] -> ADP [cytosol] + H+ [cytosol] + phosphate [cytosol] + Zinc [cytosol] | several | 3.6.3.5 | - | -

Subsystem: Transport, periplasmatic